Porphyrin and chlorophyll metabolism in Pseudonocardia sp. EC080619-01
Subsystem of KBase model GCF_001420995.1, a genome-scale metabolic model of Pseudonocardia sp. EC080619-01. It holds 34 reactions and 23 genes.
The model file names no subsystems; reactions are grouped by the subsystem or pathway that their identifiers have in BiGG, VMH, KEGG or MetaCyc, so a group may be only a fragment of its pathway.

1. Uroporphyrinogen I carboxy-lyase (rxn03384_c0), EC 4.1.1.37
   4 H+ + UroporphyrinogenI <=> 4 CO2 + CoproporphyrinogenI  (cytosol)
   Genes: AD017_RS02310
   KEGG R04972

2. S-Adenosyl-L-methionine:precorrin-4 C20-methyltransferase (rxn02775_c0), EC 2.1.1.130
   S-Adenosyl-L-methionine + Precorrin 2 <=> S-Adenosyl-homocysteine + H+ + Precorrin 3A  (cytosol)
   Genes: AD017_RS01720
   KEGG R03948

3. Precorrin 5 <=> Precorrin 6X (rxn03534_c0), EC 2.1.1.152
   H2O + S-Adenosyl-L-methionine + Precorrin 5 <=> S-Adenosyl-homocysteine + Acetate + 2 H+ + Precorrin 6A  (cytosol)
   Genes: AD017_RS22405
   KEGG R05219

4. cobalt-precorrin-4 methyltransferase (rxn04048_c0), EC 2.1.1.133
   S-Adenosyl-L-methionine + Cobalt-precorrin 4 <=> S-Adenosyl-homocysteine + H+ + Cobalt-precorrin 5  (cytosol)
   Genes: AD017_RS00035
   KEGG R05810

5. S-adenosyl-L-methionine:precorrin-4 C11 methyltransferase (rxn03514_c0), EC 2.1.1.133
   S-Adenosyl-L-methionine + Precorrin 4 <=> S-Adenosyl-homocysteine + H+ + Precorrin 5  (cytosol)
   Genes: AD017_RS00035
   KEGG R05181

6. S-Adenosyl-L-methionine:precorrin-3B C17-methyltransferase (rxn03513_c0), EC 2.1.1.131
   S-Adenosyl-L-methionine + Precorrin 3B <=> S-Adenosyl-homocysteine + 2 H+ + Precorrin 4  (cytosol)
   Genes: AD017_RS01720
   KEGG R05180

7. precorrin-3B C17-methyltransferase (rxn04047_c0), EC 2.1.1.131
   S-Adenosyl-L-methionine + Cobalt-precorrin 3 <=> S-Adenosyl-homocysteine + Cobalt-precorrin 4  (cytosol)
   Genes: AD017_RS01720
   KEGG R05809

8. ATP:cob(I)yrinic acid-a,c-diamide Cobeta-adenosyltransferase (rxn03535_c0), EC 2.5.1.17
   ATP + H+ + Cob(I)yrinate diamide <=> Triphosphate + Adenosyl cobyrinate diamide  (cytosol)
   Genes: AD017_RS22475
   KEGG R05220

9. ATP:cobinamide Cobeta-adenosyltransferase (rxn05029_c0), EC 2.5.1.17
   ATP + H+ + Cobinamide <=> Triphosphate + Adenosyl cobinamide  (cytosol)
   Genes: AD017_RS22475
   KEGG R07268

10. adenosylcobyric acid:(R)-1-aminopropan-2-ol ligase (ADP-forming) (rxn05054_c0), EC 6.3.1.10
   ATP + 1-Aminopropan-2-ol + Adenosylcobyric acid <=> ADP + Phosphate + H+ + Adenosyl cobinamide  (cytosol)
   Genes: AD017_RS22455
   KEGG R07302

11. Adenosyl cobinamide kinase (rxn03536_c0), EC 2.7.1.156
   ATP + Adenosyl cobinamide => ADP + H+ + Adenosyl cobinamide phosphate  (cytosol)
   KEGG R05221

12. adenosylcobyric acid:(R)-1-aminopropan-2-yl phosphate ligase (rxn04384_c0), EC 6.3.1.10
   ATP + (R)-1-Aminopropan-2-yl phosphate + Adenosylcobyric acid <=> ADP + Phosphate + H+ + Adenosyl cobinamide phosphate  (cytosol)
   Genes: AD017_RS22455
   KEGG R06529

13. Adenosyl cobinamide phosphate guanyltransferase (rxn03537_c0), EC 2.7.7.62
   GTP + Adenosyl cobinamide phosphate => PPi + H+ + Adenosylcobinamide-GDP  (cytosol)
   KEGG R05222

14. Adenosylcobalamin 5'-phosphate synthase (rxn03538_c0), EC 2.7.8.26
   alpha-Ribazole + Adenosylcobinamide-GDP <=> H+ + GMP + Calomide  (cytosol)
   Genes: AD017_RS22740
   KEGG R05223

15. adenosylcobyric acid synthase (glutamine-hydrolysing) (rxn03540_c0), EC 6.3.5.10
   4 H2O + 4 ATP + 4 L-Glutamine + Adenosyl cobyrinate diamide <=> 4 ADP + 4 Phosphate + 4 L-Glutamate + 4 H+ + Adenosylcobyric acid  (cytosol)
   Genes: AD017_RS22465
   KEGG R05225

16. L-Glutamate:tRNA(Glu) ligase (AMP-forming) (rxn06937_c0), EC 6.1.1.17, 6.1.1.24
   ATP + L-Glutamate + tRNA-Glu => PPi + AMP + H+ + L-Glutamyl-tRNA-Glu  (cytosol)
   Genes: AD017_RS19475
   KEGG R05578

17. L-glutamate-semialdehyde: NADP+ oxidoreductase(L-glutamyl-tRNA(Glu)-forming) (rxn06591_c0), EC 1.2.1.70
   NADPH + H+ + L-Glutamyl-tRNA-Glu <=> NADP + L-Glutamate1-semialdehyde + tRNA-Glu  (cytosol)
   Genes: AD017_RS16535
   KEGG R04109

18. (S)-4-Amino-5-oxopentanoate 4,5-aminomutase (rxn01629_c0), EC 5.4.3.8
   5-Aminolevulinate <=> L-Glutamate1-semialdehyde  (cytosol)
   Genes: AD017_RS16560
   KEGG R02272

19. 5-aminolevulinate hydro-lyase (adding 5-aminolevulinate and cyclizing; porphobilinogen-forming) (rxn00029_c0), EC 4.2.1.24
   2 5-Aminolevulinate => 2 H2O + H+ + Porphobilinogen  (cytosol)
   Genes: AD017_RS16550
   KEGG R00036

20. porphobilinogen:(4-[2-carboxyethyl]-3-[carboxymethyl]pyrrol-2-yl)methyltransferase (hydrolysing) (rxn00060_c0), EC 2.5.1.61, 4.3.1.8
   H2O + 4 Porphobilinogen => 4 NH3 + Hydroxymethylbilane  (cytosol)
   Genes: AD017_RS16540
   KEGG R00084

21. Hydroxymethylbilane hydro-lyase(cyclizing) (rxn02264_c0), EC 4.2.1.75
   Hydroxymethylbilane <=> H2O + UroporphyrinogenIII  (cytosol)
   Genes: AD017_RS16545
   KEGG R03165

22. Uroporphyrinogen-III carboxy-lyase (rxn02288_c0), EC 4.1.1.37
   4 H+ + UroporphyrinogenIII <=> 4 CO2 + CoproporphyrinogenIII  (cytosol)
   Genes: AD017_RS02310
   KEGG R03197

23. Coproporphyrinogen:oxygen oxidoreductase(decarboxylating) (rxn02303_c0), EC 1.3.3.3
   O2 + 2 H+ + CoproporphyrinogenIII <=> 2 H2O + 2 CO2 + ProtoporphyrinogenIX  (cytosol)
   Genes: AD017_RS21535
   KEGG R03220

24. Protoporphyrinogen-IX:oxygen oxidoreductase (rxn02304_c0), EC 1.3.3.4
   3 O2 + 2 ProtoporphyrinogenIX <=> 6 H2O + 2 Protoporphyrin  (cytosol)
   Genes: AD017_RS02305
   KEGG R03222

25. protoheme ferro-lyase (protoporphyrin-forming) (rxn00224_c0), EC 4.99.1.1
   Protoporphyrin + Fe2+ <=> Heme + 2 H+  (cytosol)
   Genes: AD017_RS26175
   KEGG R00310

26. protoheme IX farnesyltransferase (rxn08707_c0), EC 2.5.1.-
   H2O + Heme + Farnesyldiphosphate <=> PPi + H+ + hemeO  (cytosol)
   Genes: AD017_RS24835
   KEGG R07411

27. L-threonine-O-3-phosphate carboxy-lyase (rxn04385_c0), EC 4.1.1.81
   H+ + L-Threonine phosphate => CO2 + (R)-1-Aminopropan-2-yl phosphate  (cytosol)
   Genes: AD017_RS02105
   KEGG R06530

28. precorrin-8X methylmutase (rxn04052_c0), EC 5.4.1.2, 5.4.99.60
   2 H+ + Cobalt-precorrin 8 <=> Cobyrinate  (cytosol)
   Genes: AD017_RS01715
   KEGG R05814

29. Fe(II):oxygen oxidoreductase (rxn00056_c0), EC 1.16.3.1
   O2 + 4 H+ + 4 Fe2+ <=> 2 H2O + 4 fe3  (cytosol)
   Genes: AD017_RS10950
   KEGG R00078

30. Nicotinate-nucleotide:dimethylbenzimidazole phospho-D-ribosyltransferase (rxn02897_c0), EC 2.4.2.21
   Nicotinate ribonucleotide + Dimethylbenzimidazole <=> H+ + Niacin + alpha-Ribazole 5'-phosphate  (cytosol)
   Genes: AD017_RS00045 and AD017_RS22745
   KEGG R04148

31. alpha-ribazole 5-phosphate phosphatase (rxn03150_c0), EC 3.1.3.73
   H2O + alpha-Ribazole 5'-phosphate => Phosphate + alpha-Ribazole  (cytosol)
   KEGG R04594

32. Precorrin 8X 11,12-methylmutase (rxn03512_c0), EC 5.4.1.2, 5.4.99.61
   3 H+ + Precorrin 8 <=> Hydrogenobyrinate  (cytosol)
   Genes: AD017_RS01715
   KEGG R05177

33. S-Adenosyl-L-methionine:uroporphyrin-III C-methyltransferase (rxn02774_c0), EC 1.3.1.76
   NAD + Precorrin 2 => NADH + 2 H+ + Sirohydrochlorin  (cytosol)
   KEGG R03947

34. S-Adenosyl-L-methionine:uroporphyrin-III C-methyltransferase (rxn02056_c0), EC 4.99.1.4
   Sirohydrochlorin + Fe2+ => 2 H+ + Siroheme  (cytosol)
   KEGG R02864